Protein homeostasis > protein quality control > mitochondrial Hsp70 chaperone system
Brassica rapa, MapMan bin assignment (PLAZA 5.0)

Identifier: 19.1.3
Parent bin: Protein homeostasis > protein quality control
Child terms with annotated genes: Protein homeostasis > protein quality control > mitochondrial Hsp70 chaperone system > chaperone (mtHsc70) (4); Protein homeostasis > protein quality control > mitochondrial Hsp70 chaperone system > co-chaperone (Hsp40) (3); Protein homeostasis > protein quality control > mitochondrial Hsp70 chaperone system > nucleotide exchange factor (MGE) (4)

Protein homeostasis > protein quality control > mitochondrial Hsp70 chaperone system > chaperone (mtHsc70) (4):
- BraA03t09763Z
- BraA02t04987Z
- BraA01t00112Z
- BraA08t34255Z

Protein homeostasis > protein quality control > mitochondrial Hsp70 chaperone system > co-chaperone (Hsp40) (3):
- BraA02t08707Z
- BraA06t26855Z
- BraA08t34527Z

Protein homeostasis > protein quality control > mitochondrial Hsp70 chaperone system > nucleotide exchange factor (MGE) (4):
- BraA10t43340Z
- BraA01t01757Z
- BraA03t14763Z
- BraA08t34025Z
